IMPORTMODELS (hanpo-GEM): Biosynthesis of secondary metabolites (part 3 of 4)
Organism: Rhodotorula toruloides
555 reactions and 273 genes.

- preuroporphyrinogen => H2O + uroporphyrinogen III in the cytoplasm. uroporphyrinogen-III synthase (EC 4.2.1.75), encoded by RHTO_03383. Included by getModelFromHomology
- 4 H+ + uroporphyrinogen III => 4 CO2 + coproporphyrinogen III in the cytoplasm. uroporphyrinogen decarboxylase (uroporphyrinogen III) (EC 4.1.1.37), encoded by RHTO_03490. Included by getModelFromHomology
- coproporphyrinogen III + 2 H+ + oxygen => 2 CO2 + 2 H2O + protoporphyrinogen in the cytoplasm. coproporphyrinogen oxidase (O2 required) (EC 1.3.3.3), encoded by RHTO_03472. Included by getModelFromHomology
- 3 oxygen + 2 protoporphyrinogen => 6 H2O + 2 protoporphyrin in the mitochondrion. protoporphyrinogen oxidase (EC 1.3.3.4), encoded by RHTO_00658. Included by getModelFromHomology
- iron(2+) + protoporphyrin => ferroheme b + 2 H+ in the mitochondrion. ferrochelatase (EC 4.99.1.1), encoded by RHTO_05995. Included by getModelFromHomology
- farnesyl diphosphate + ferroheme b + H2O => diphosphate + heme o in the mitochondrion. Heme O synthase (EC 2.5.1.-), encoded by RHTO_04291. Included by getModelFromHomology
- nicotinamide ribose + phosphate => alpha-D-ribose 1-phosphate(2-) + H+ + nicotinamide in the cytoplasm. purine-nucleoside phosphorylase (EC 2.4.2.1, 2.4.2.28, 3.2.2.3), encoded by RHTO_04784 and RHTO_05934 and RHTO_05997. Identified from homology to Yarrowia lipolytica
- guanosine + phosphate <=> alpha-D-ribose 1-phosphate(2-) + guanine in the cytoplasm. guanosine phosphorylase (EC 2.4.2.1), encoded by RHTO_05997. Included by getModelFromHomology
- inosine + phosphate <=> alpha-D-ribose 1-phosphate(2-) + hypoxanthine in the cytoplasm. inosine phosphorylase (EC 2.4.2.1), encoded by RHTO_05997. Included by getModelFromHomology
- guanosine + phosphate <=> alpha-D-ribose 1-phosphate(2-) + guanine in the mitochondrion. guanosine phosphorylase (EC 2.4.2.1), encoded by RHTO_05997. Included by getModelFromHomology
- 1-pyrroline-5-carboxylate + 2 H+ + NADPH => L-proline + NADP(+) in the cytoplasm. pyrroline-5-carboxylate reductase (EC 1.5.1.2), encoded by RHTO_04419. Included by getModelFromHomology
- ATP + riboflavin => ADP + FMN + H+ in the mitochondrion. riboflavin kinase (EC 2.7.1.26), encoded by RHTO_01320. Included by getModelFromHomology
- 3-hexaprenyl-4,5-dihydroxybenzoic acid + S-adenosyl-L-methionine => 3-hexaprenyl-4-hydroxy-5-methoxybenzoic acid + H+ + S-adenosyl-L-homocysteine in the mitochondrion. S-adenosyl-L-methionine:3-hexaprenyl-4,5-dihydroxylate O-methyltransferase (EC 1.14.13.-, 2.1.1.114, 2.1.1.201, 2.1.1.64, 2.7.-.-), encoded by RHTO_06687 and RHTO_03730 and RHTO_05146 and RHTO_00339 and RHTO_06918 and RHTO_00813 and RHTO_01107. Identified from homology, manual curation
- H+ + NADH + oxygen + squalene => (S)-2,3-epoxysqualene + H2O + NAD in the endoplasmic reticulum. squalene epoxidase (NAD) (EC 1.14.14.17), encoded by RHTO_01745. Included by getModelFromHomology
- H+ + NADPH + oxygen + squalene => (S)-2,3-epoxysqualene + H2O + NADP(+) in the endoplasmic reticulum. squalene epoxidase (NADP) (EC 1.14.14.17), encoded by RHTO_01745. Included by getModelFromHomology
- 5,10-methenyl-THF + H2O => 5-formyltetrahydrofolic acid + H+ in the mitochondrion. tetrahydrofolate aminomethyltransferase (EC 1.4.4.2, 1.8.1.4, 2.1.2.10), encoded by RHTO_02808 and RHTO_01709 and RHTO_07893 and RHTO_06925. Included by getModelFromHomology
- isopentenyl diphosphate + pentaprenyl diphosphate => diphosphate + hexaprenyl diphosphate in the mitochondrion. trans-pentaprenyltranstransferase (EC 2.5.1.-), encoded by RHTO_00464. Included by getModelFromHomology
- 4-hydroxybenzoate + hexaprenyl diphosphate => 3-hexaprenyl-4-hydroxybenzoic acid + diphosphate in the mitochondrion. hydroxybenzoate octaprenyltransferase (EC 2.5.1.39), encoded by RHTO_02858 or RHTO_04291. Included by getModelFromHomology
- UDP-D-glucose <=> UDP-D-galactose in the cytoplasm. UDPglucose 4-epimerase (EC 5.1.3.2, 5.1.3.3), encoded by RHTO_00391 or RHTO_03041. Included by getModelFromHomology
- lauroyl-CoA + malonyl-CoA + H+ => CO2 + CoA + 3-oxotetradecanoyl-CoA in the endoplasmic reticulum membrane. elongase I (3-oxotetradecanoyl-CoA) (EC 2.3.1.199), encoded by RHTO_02657. Included by getModelFromHomology
- H+ + 3-oxotetradecanoyl-CoA + NADPH => NADP(+) + (S)-3-hydroxytetradecanoyl-CoA in the endoplasmic reticulum membrane. B-ketoacyl-CoA reductase ((S)-3-hydroxytetradecanoyl-CoA) (EC 1.1.1.330), encoded by RHTO_05562. Included by getModelFromHomology
- (S)-3-hydroxytetradecanoyl-CoA <=> H2O + trans-tetradec-2-enoyl-CoA in the endoplasmic reticulum membrane. B-hydroxyacyl-CoA dehydratase (trans-tetradec-2-enoyl-CoA) (EC 4.2.1.134), encoded by RHTO_03657. Included by getModelFromHomology
- H+ + NADPH + trans-tetradec-2-enoyl-CoA => myristoyl-CoA + NADP(+) in the endoplasmic reticulum membrane. trans-2-enoyl-CoA reductase (n-C14:0CoA) (EC 1.3.1.93), encoded by RHTO_05958. Included by getModelFromHomology
- malonyl-CoA + H+ + myristoyl-CoA => CO2 + CoA + 3-oxopalmitoyl-CoA in the endoplasmic reticulum membrane. elongase I (3-oxopalmitoyl-CoA) (EC 2.3.1.199), encoded by RHTO_02657. Included by getModelFromHomology
- H+ + 3-oxopalmitoyl-CoA + NADPH => NADP(+) + (S)-3-hydroxypalmitoyl-CoA in the endoplasmic reticulum membrane. B-ketoacyl-CoA reductase ((S)-3-hydroxypalmitoyl-CoA) (EC 1.1.1.330), encoded by RHTO_05562. Included by getModelFromHomology
- (S)-3-hydroxypalmitoyl-CoA <=> H2O + trans-hexadec-2-enoyl-CoA in the endoplasmic reticulum membrane. B-hydroxyacyl-CoA dehydratase (trans-hexadec-2-enoyl-CoA) (EC 4.2.1.134), encoded by RHTO_03657. Included by getModelFromHomology
- H+ + NADPH + trans-hexadec-2-enoyl-CoA => palmitoyl-CoA + NADP(+) in the endoplasmic reticulum membrane. trans-2-enoyl-CoA reductase (n-C16:0CoA) (EC 1.3.1.93), encoded by RHTO_05958. Included by getModelFromHomology
- malonyl-CoA + H+ + palmitoyl-CoA => CO2 + CoA + 3-oxooctadecanoyl-CoA in the endoplasmic reticulum membrane. elongase II (3-oxooctadecanoyl-CoA) (EC 2.3.1.199), encoded by RHTO_02657. Included by getModelFromHomology
- H+ + 3-oxooctadecanoyl-CoA + NADPH => NADP(+) + 3-hydroxyoctadecanoyl-CoA in the endoplasmic reticulum membrane. B-ketoacyl-CoA reductase (3-hydroxyoctadecanoyl-CoA) (EC 1.1.1.330), encoded by RHTO_05562. Included by getModelFromHomology
- 3-hydroxyoctadecanoyl-CoA <=> H2O + trans-octadec-2-enoyl-CoA in the endoplasmic reticulum membrane. B-hydroxyacyl-CoA dehydratase (trans-octadec-2-enoyl-CoA) (EC 4.2.1.134), encoded by RHTO_03657. Included by getModelFromHomology
- H+ + NADPH + trans-octadec-2-enoyl-CoA => stearoyl-CoA + NADP(+) in the endoplasmic reticulum membrane. trans-2-enoyl-CoA reductase (n-C18:0CoA) (EC 1.3.1.93), encoded by RHTO_05958. Included by getModelFromHomology
- malonyl-CoA + H+ + stearoyl-CoA => CO2 + CoA + 3-oxoicosanoyl-CoA in the endoplasmic reticulum membrane. elongase II or III (3-oxoicosanoyl-CoA) (EC 2.3.1.199), encoded by RHTO_02657. Included by getModelFromHomology
- H+ + 3-oxoicosanoyl-CoA + NADPH => NADP(+) + 3-hydroxyicosanoyl-CoA in the endoplasmic reticulum membrane. B-ketoacyl-CoA reductase (3-hydroxyicosanoyl-CoA) (EC 1.1.1.330), encoded by RHTO_05562. Included by getModelFromHomology
- 3-hydroxyicosanoyl-CoA <=> H2O + trans-icos-2-enoyl-CoA in the endoplasmic reticulum membrane. B-hydroxyacyl-CoA dehydratase (trans-icos-2-enoyl-CoA) (EC 4.2.1.134), encoded by RHTO_03657. Included by getModelFromHomology
- H+ + NADPH + trans-icos-2-enoyl-CoA => icosanoyl-CoA + NADP(+) in the endoplasmic reticulum membrane. trans-2-enoyl-CoA reductase (n-C20:0CoA) (EC 1.3.1.93), encoded by RHTO_05958. Included by getModelFromHomology
- malonyl-CoA + H+ + icosanoyl-CoA => CO2 + CoA + 3-oxodocosanoyl-CoA in the endoplasmic reticulum membrane. elongase II or III (3-oxodocosanoyl-CoA) (EC 2.3.1.199), encoded by RHTO_02657. Included by getModelFromHomology
- H+ + 3-oxodocosanoyl-CoA + NADPH => NADP(+) + 3-hydroxydocosanoyl-CoA in the endoplasmic reticulum membrane. B-ketoacyl-CoA reductase (3-hydroxydocosanoyl-CoA) (EC 1.1.1.330), encoded by RHTO_05562. Included by getModelFromHomology
- 3-hydroxydocosanoyl-CoA <=> H2O + trans-docos-2-enoyl-CoA in the endoplasmic reticulum membrane. B-hydroxyacyl-CoA dehydratase (trans-docos-2-enoyl-CoA) (EC 4.2.1.134), encoded by RHTO_03657. Included by getModelFromHomology
- H+ + NADPH + trans-docos-2-enoyl-CoA => docosanoyl-CoA + NADP(+) in the endoplasmic reticulum membrane. trans-2-enoyl-CoA reductase (n-C22:0CoA) (EC 1.3.1.93), encoded by RHTO_05958. Included by getModelFromHomology
- malonyl-CoA + H+ + docosanoyl-CoA => CO2 + CoA + 3-oxotetracosanoyl-CoA in the endoplasmic reticulum membrane. elongase II or III (3-oxotetracosanoyl-CoA) (EC 2.3.1.199), encoded by RHTO_02657. Included by getModelFromHomology
- H+ + 3-oxotetracosanoyl-CoA + NADPH => NADP(+) + 3-hydroxytetracosanoyl-CoA in the endoplasmic reticulum membrane. B-ketoacyl-CoA reductase (3-hydroxytetracosanoyl-CoA) (EC 1.1.1.330), encoded by RHTO_05562. Included by getModelFromHomology
- 3-hydroxytetracosanoyl-CoA <=> H2O + trans-tetracos-2-enoyl-CoA in the endoplasmic reticulum membrane. B-hydroxyacyl-CoA dehydratase (trans-tetracos-2-enoyl-CoA) (EC 4.2.1.134), encoded by RHTO_03657. Included by getModelFromHomology
- H+ + NADPH + trans-tetracos-2-enoyl-CoA => tetracosanoyl-CoA + NADP(+) in the endoplasmic reticulum membrane. trans-2-enoyl-CoA reductase (n-C24:0CoA) (EC 1.3.1.93), encoded by RHTO_05958. Included by getModelFromHomology
- malonyl-CoA + H+ + tetracosanoyl-CoA => CO2 + CoA + 3-oxohexacosanoyl-CoA in the endoplasmic reticulum membrane. elongase III (3-oxohexacosanoyl-CoA) (EC 2.3.1.199), encoded by RHTO_02657. Included by getModelFromHomology
- H+ + 3-oxohexacosanoyl-CoA + NADPH => NADP(+) + (S)-3-hydroxyhexacosanoyl-CoA in the endoplasmic reticulum membrane. B-ketoacyl-CoA reductase ((S)-3-hydroxyhexacosanoyl-CoA) (EC 1.1.1.330), encoded by RHTO_05562. Included by getModelFromHomology
- (S)-3-hydroxyhexacosanoyl-CoA <=> H2O + trans-hexacos-2-enoyl-CoA in the endoplasmic reticulum membrane. B-hydroxyacyl-CoA dehydratase (trans-hexacos-2-enoyl-CoA) (EC 4.2.1.134), encoded by RHTO_03657. Included by getModelFromHomology
- H+ + NADPH + trans-hexacos-2-enoyl-CoA => NADP(+) + hexacosanoyl-CoA in the endoplasmic reticulum membrane. trans-2-enoyl-CoA reductase (n-C26:0CoA) (EC 1.3.1.93), encoded by RHTO_05958. Included by getModelFromHomology
- stearoyl-CoA + glycerol 3-phosphate => CoA + 1-acyl-sn-glycerol 3-phosphate (18:0) in the endoplasmic reticulum membrane. glycerol-3-phosphate acyltransferase (18:0), ER membrane (EC 2.3.1.15, 2.3.1.42), encoded by RHTO_03058. Included by getModelFromHomology
- palmitoleoyl-CoA(4-) + 1-acyl-sn-glycerol 3-phosphate (18:0) => CoA + phosphatidate (1-18:0, 2-16:1) in the endoplasmic reticulum membrane. 1-acyl-sn-glycerol-3-phosphate acyltransferase (1-18:0, 2-16:1), ER membrane (EC 2.3.1.23, 2.3.1.51), encoded by RHTO_05332. Included by getModelFromHomology
- H2O + phosphatidate (1-18:0, 2-16:1) => phosphate + diglyceride (1-18:0, 2-16:1) in the endoplasmic reticulum membrane. PA phosphatase (1-18:0, 2-16:1), ER membrane (EC 3.1.3.4), encoded by RHTO_04894. Included by getModelFromHomology
- diglyceride (1-18:0, 2-16:1) + CTP => H+ + phosphatidate (1-18:0, 2-16:1) + CDP in the endoplasmic reticulum membrane. DAG kinase (1-18:0, 2-16:1), ER membrane (EC 2.7.1.174), encoded by RHTO_06970. Included by getModelFromHomology
- H+ + phosphatidate (1-18:0, 2-16:1) + CTP <=> diphosphate + CDP-diacylglycerol (1-18:0, 2-16:1) in the endoplasmic reticulum membrane. CDP-diacylglycerol synthase (1-18:0, 2-16:1), ER membrane (EC 2.7.7.41), encoded by RHTO_01718. Included by getModelFromHomology
- CDP-diacylglycerol (1-18:0, 2-16:1) + L-serine => H+ + CMP + phosphatidyl-L-serine (1-18:0, 2-16:1) in the endoplasmic reticulum membrane. PS synthase (1-18:0, 2-16:1), ER membrane (EC 2.7.8.8), encoded by RHTO_00574. Included by getModelFromHomology
- diglyceride (1-18:0, 2-16:1) + CDP-ethanolamine => H+ + CMP + phosphatidylethanolamine (1-18:0, 2-16:1) in the endoplasmic reticulum membrane. ethanolaminephosphotransferase (1-18:0, 2-16:1), ER membrane (EC 2.7.8.1, 2.7.8.2), encoded by RHTO_00276. Included by getModelFromHomology
- S-adenosyl-L-methionine + phosphatidylethanolamine (1-18:0, 2-16:1) => H+ + S-adenosyl-L-homocysteine + phosphatidyl-N-methylethanolamine (1-18:0, 2-16:1) in the endoplasmic reticulum membrane. PE methyltransferase (1-18:0, 2-16:1), ER membrane (EC 2.1.1.17, 2.1.1.71), encoded by RHTO_03719 or RHTO_03783. Included by getModelFromHomology
- S-adenosyl-L-methionine + phosphatidyl-N-methylethanolamine (1-18:0, 2-16:1) => H+ + S-adenosyl-L-homocysteine + phosphatidyl-N,N-dimethylethanolamine (1-18:0, 2-16:1) in the endoplasmic reticulum membrane. phosphatidyl-N-methylethanolamine methyltransferase (1-18:0, 2-16:1), ER membrane (EC 2.1.1.17, 2.1.1.71), encoded by RHTO_03783. Included by getModelFromHomology
- S-adenosyl-L-methionine + phosphatidyl-N,N-dimethylethanolamine (1-18:0, 2-16:1) => H+ + S-adenosyl-L-homocysteine + phosphatidylcholine (1-18:0, 2-16:1) in the endoplasmic reticulum membrane. phosphatidyl-N,N-dimethylethanolamine methyltransferase (1-18:0, 2-16:1), ER membrane (EC 2.1.1.17, 2.1.1.71), encoded by RHTO_03783. Included by getModelFromHomology
- diglyceride (1-18:0, 2-16:1) + CDP-choline => H+ + CMP + phosphatidylcholine (1-18:0, 2-16:1) in the endoplasmic reticulum membrane. cholinephosphotransferase (1-18:0, 2-16:1), ER membrane (EC 2.7.8.1, 2.7.8.2), encoded by RHTO_00276. Included by getModelFromHomology
- oleoyl-CoA + 1-acyl-sn-glycerol 3-phosphate (18:0) => CoA + phosphatidate (1-18:0, 2-18:1) in the endoplasmic reticulum membrane. 1-acyl-sn-glycerol-3-phosphate acyltransferase (1-18:0, 2-18:1), ER membrane (EC 2.3.1.23, 2.3.1.51), encoded by RHTO_05332 or RHTO_06718. Included by getModelFromHomology
- H2O + phosphatidate (1-18:0, 2-18:1) => phosphate + diglyceride (1-18:0, 2-18:1) in the endoplasmic reticulum membrane. PA phosphatase (1-18:0, 2-18:1), ER membrane (EC 3.1.3.4), encoded by RHTO_04894. Included by getModelFromHomology
- diglyceride (1-18:0, 2-18:1) + CTP => H+ + phosphatidate (1-18:0, 2-18:1) + CDP in the endoplasmic reticulum membrane. DAG kinase (1-18:0, 2-18:1), ER membrane (EC 2.7.1.174), encoded by RHTO_06970. Included by getModelFromHomology
- H+ + phosphatidate (1-18:0, 2-18:1) + CTP <=> diphosphate + CDP-diacylglycerol (1-18:0, 2-18:1) in the endoplasmic reticulum membrane. CDP-diacylglycerol synthase (1-18:0, 2-18:1), ER membrane (EC 2.7.7.41), encoded by RHTO_01718. Included by getModelFromHomology
- CDP-diacylglycerol (1-18:0, 2-18:1) + L-serine => H+ + CMP + phosphatidyl-L-serine (1-18:0, 2-18:1) in the endoplasmic reticulum membrane. PS synthase (1-18:0, 2-18:1), ER membrane (EC 2.7.8.8), encoded by RHTO_00574. Included by getModelFromHomology
- diglyceride (1-18:0, 2-18:1) + CDP-ethanolamine => H+ + CMP + phosphatidylethanolamine (1-18:0, 2-18:1) in the endoplasmic reticulum membrane. ethanolaminephosphotransferase (1-18:0, 2-18:1), ER membrane (EC 2.7.8.1, 2.7.8.2), encoded by RHTO_00276. Included by getModelFromHomology
- S-adenosyl-L-methionine + phosphatidylethanolamine (1-18:0, 2-18:1) => H+ + S-adenosyl-L-homocysteine + phosphatidyl-N-methylethanolamine (1-18:0, 2-18:1) in the endoplasmic reticulum membrane. PE methyltransferase (1-18:0, 2-18:1), ER membrane (EC 2.1.1.17, 2.1.1.71), encoded by RHTO_03719 or RHTO_03783. Included by getModelFromHomology
- S-adenosyl-L-methionine + phosphatidyl-N-methylethanolamine (1-18:0, 2-18:1) => H+ + S-adenosyl-L-homocysteine + phosphatidyl-N,N-dimethylethanolamine (1-18:0, 2-18:1) in the endoplasmic reticulum membrane. phosphatidyl-N-methylethanolamine methyltransferase (1-18:0, 2-18:1), ER membrane (EC 2.1.1.17, 2.1.1.71), encoded by RHTO_03783. Included by getModelFromHomology
- S-adenosyl-L-methionine + phosphatidyl-N,N-dimethylethanolamine (1-18:0, 2-18:1) => H+ + S-adenosyl-L-homocysteine + phosphatidylcholine (1-18:0, 2-18:1) in the endoplasmic reticulum membrane. phosphatidyl-N,N-dimethylethanolamine methyltransferase (1-18:0, 2-18:1), ER membrane (EC 2.1.1.17, 2.1.1.71), encoded by RHTO_03783. Included by getModelFromHomology
- diglyceride (1-18:0, 2-18:1) + CDP-choline => H+ + CMP + phosphatidylcholine (1-18:0, 2-18:1) in the endoplasmic reticulum membrane. cholinephosphotransferase (1-18:0, 2-18:1), ER membrane (EC 2.7.8.1, 2.7.8.2), encoded by RHTO_00276. Included by getModelFromHomology
- stearoyl-CoA + dihydroxyacetone phosphate => CoA + acylglycerone phosphate (18:0) in the endoplasmic reticulum membrane. dihydroxyacetone phosphate acyltransferase (18:0), ER membrane (EC 2.3.1.15, 2.3.1.42), encoded by RHTO_03058. Included by getModelFromHomology
- palmitoyl-CoA + glycerol 3-phosphate => CoA + 1-acyl-sn-glycerol 3-phosphate (16:0) in the endoplasmic reticulum membrane. glycerol-3-phosphate acyltransferase (16:0), ER membrane (EC 2.3.1.15, 2.3.1.42), encoded by RHTO_03058. Included by getModelFromHomology
- palmitoleoyl-CoA(4-) + 1-acyl-sn-glycerol 3-phosphate (16:0) => CoA + phosphatidate (1-16:0, 2-16:1) in the endoplasmic reticulum membrane. 1-acyl-sn-glycerol-3-phosphate acyltransferase (1-16:0, 2-16:1), ER membrane (EC 2.3.1.23, 2.3.1.51), encoded by RHTO_05332. Included by getModelFromHomology
- H2O + phosphatidate (1-16:0, 2-16:1) => phosphate + diglyceride (1-16:0, 2-16:1) in the endoplasmic reticulum membrane. PA phosphatase (1-16:0, 2-16:1), ER membrane (EC 3.1.3.4), encoded by RHTO_04894. Included by getModelFromHomology
- diglyceride (1-16:0, 2-16:1) + CTP => H+ + phosphatidate (1-16:0, 2-16:1) + CDP in the endoplasmic reticulum membrane. DAG kinase (1-16:0, 2-16:1), ER membrane (EC 2.7.1.174), encoded by RHTO_06970. Included by getModelFromHomology
- H+ + phosphatidate (1-16:0, 2-16:1) + CTP <=> diphosphate + CDP-diacylglycerol (1-16:0, 2-16:1) in the endoplasmic reticulum membrane. CDP-diacylglycerol synthase (1-16:0, 2-16:1), ER membrane (EC 2.7.7.41), encoded by RHTO_01718. Included by getModelFromHomology
- CDP-diacylglycerol (1-16:0, 2-16:1) + L-serine => H+ + CMP + phosphatidyl-L-serine (1-16:0, 2-16:1) in the endoplasmic reticulum membrane. PS synthase (1-16:0, 2-16:1), ER membrane (EC 2.7.8.8), encoded by RHTO_00574. Included by getModelFromHomology
- diglyceride (1-16:0, 2-16:1) + CDP-ethanolamine => H+ + CMP + phosphatidylethanolamine (1-16:0, 2-16:1) in the endoplasmic reticulum membrane. ethanolaminephosphotransferase (1-16:0, 2-16:1), ER membrane (EC 2.7.8.1, 2.7.8.2), encoded by RHTO_00276. Included by getModelFromHomology
- phosphatidylethanolamine (1-16:0, 2-16:1) + S-adenosyl-L-methionine => H+ + S-adenosyl-L-homocysteine + phosphatidyl-N-methylethanolamine (1-16:0, 2-16:1) in the endoplasmic reticulum membrane. PE methyltransferase (1-16:0, 2-16:1), ER membrane (EC 2.1.1.17, 2.1.1.71), encoded by RHTO_03719 or RHTO_03783. Included by getModelFromHomology
- S-adenosyl-L-methionine + phosphatidyl-N-methylethanolamine (1-16:0, 2-16:1) => H+ + S-adenosyl-L-homocysteine + phosphatidyl-N,N-dimethylethanolamine (1-16:0, 2-16:1) in the endoplasmic reticulum membrane. phosphatidyl-N-methylethanolamine methyltransferase (1-16:0, 2-16:1), ER membrane (EC 2.1.1.17, 2.1.1.71), encoded by RHTO_03783. Included by getModelFromHomology
- S-adenosyl-L-methionine + phosphatidyl-N,N-dimethylethanolamine (1-16:0, 2-16:1) => H+ + S-adenosyl-L-homocysteine + phosphatidylcholine (1-16:0, 2-16:1) in the endoplasmic reticulum membrane. phosphatidyl-N,N-dimethylethanolamine methyltransferase (1-16:0, 2-16:1), ER membrane (EC 2.1.1.17, 2.1.1.71), encoded by RHTO_03783. Included by getModelFromHomology
- diglyceride (1-16:0, 2-16:1) + CDP-choline => H+ + CMP + phosphatidylcholine (1-16:0, 2-16:1) in the endoplasmic reticulum membrane. cholinephosphotransferase (1-16:0, 2-16:1), ER membrane (EC 2.7.8.1, 2.7.8.2), encoded by RHTO_00276. Included by getModelFromHomology
- oleoyl-CoA + 1-acyl-sn-glycerol 3-phosphate (16:0) => CoA + phosphatidate (1-16:0, 2-18:1) in the endoplasmic reticulum membrane. 1-acyl-sn-glycerol-3-phosphate acyltransferase (1-16:0, 2-18:1), ER membrane (EC 2.3.1.23, 2.3.1.51), encoded by RHTO_05332 or RHTO_06718. Included by getModelFromHomology
- H2O + phosphatidate (1-16:0, 2-18:1) => phosphate + diglyceride (1-16:0, 2-18:1) in the endoplasmic reticulum membrane. PA phosphatase (1-16:0, 2-18:1), ER membrane (EC 3.1.3.4), encoded by RHTO_04894. Included by getModelFromHomology
- diglyceride (1-16:0, 2-18:1) + CTP => H+ + phosphatidate (1-16:0, 2-18:1) + CDP in the endoplasmic reticulum membrane. DAG kinase (1-16:0, 2-18:1), ER membrane (EC 2.7.1.174), encoded by RHTO_06970. Included by getModelFromHomology
- H+ + phosphatidate (1-16:0, 2-18:1) + CTP <=> diphosphate + CDP-diacylglycerol (1-16:0, 2-18:1) in the endoplasmic reticulum membrane. CDP-diacylglycerol synthase (1-16:0, 2-18:1), ER membrane (EC 2.7.7.41), encoded by RHTO_01718. Included by getModelFromHomology
- CDP-diacylglycerol (1-16:0, 2-18:1) + L-serine => H+ + CMP + phosphatidyl-L-serine (1-16:0, 2-18:1) in the endoplasmic reticulum membrane. PS synthase (1-16:0, 2-18:1), ER membrane (EC 2.7.8.8), encoded by RHTO_00574. Included by getModelFromHomology
- diglyceride (1-16:0, 2-18:1) + CDP-ethanolamine => H+ + CMP + phosphatidylethanolamine (1-16:0, 2-18:1) in the endoplasmic reticulum membrane. ethanolaminephosphotransferase (1-16:0, 2-18:1), ER membrane (EC 2.7.8.1, 2.7.8.2), encoded by RHTO_00276. Included by getModelFromHomology
- S-adenosyl-L-methionine + phosphatidylethanolamine (1-16:0, 2-18:1) => H+ + S-adenosyl-L-homocysteine + phosphatidyl-N-methylethanolamine (1-16:0, 2-18:1) in the endoplasmic reticulum membrane. PE methyltransferase (1-16:0, 2-18:1), ER membrane (EC 2.1.1.17, 2.1.1.71), encoded by RHTO_03719 or RHTO_03783. Included by getModelFromHomology
- S-adenosyl-L-methionine + phosphatidyl-N-methylethanolamine (1-16:0, 2-18:1) => H+ + S-adenosyl-L-homocysteine + phosphatidyl-N,N-dimethylethanolamine (1-16:0, 2-18:1) in the endoplasmic reticulum membrane. phosphatidyl-N-methylethanolamine methyltransferase (1-16:0, 2-18:1), ER membrane (EC 2.1.1.17, 2.1.1.71), encoded by RHTO_03783. Included by getModelFromHomology
- S-adenosyl-L-methionine + phosphatidyl-N,N-dimethylethanolamine (1-16:0, 2-18:1) => H+ + S-adenosyl-L-homocysteine + phosphatidylcholine (1-16:0, 2-18:1) in the endoplasmic reticulum membrane. phosphatidyl-N,N-dimethylethanolamine methyltransferase (1-16:0, 2-18:1), ER membrane (EC 2.1.1.17, 2.1.1.71), encoded by RHTO_03783. Included by getModelFromHomology
- diglyceride (1-16:0, 2-18:1) + CDP-choline => H+ + CMP + phosphatidylcholine (1-16:0, 2-18:1) in the endoplasmic reticulum membrane. cholinephosphotransferase (1-16:0, 2-18:1), ER membrane (EC 2.7.8.1, 2.7.8.2), encoded by RHTO_00276. Included by getModelFromHomology
- palmitoyl-CoA + dihydroxyacetone phosphate => CoA + acylglycerone phosphate (16:0) in the endoplasmic reticulum membrane. dihydroxyacetone phosphate acyltransferase (16:0), ER membrane (EC 2.3.1.15, 2.3.1.42), encoded by RHTO_03058. Included by getModelFromHomology
- oxygen + palmitoleoyl-CoA(4-) => hydrogen peroxide + trans-2,cis-9-hexadecadienoyl-CoA in the peroxisome. acyl-CoA oxidase (palmitoleoyl-CoA) (EC 1.3.3.6), encoded by RHTO_03890. Included by getModelFromHomology
- oleoyl-CoA + oxygen => hydrogen peroxide + trans-2,cis-9-octadecadienoyl-CoA in the peroxisome. acyl-CoA oxidase (oleoyl-CoA) (EC 1.3.3.6), encoded by RHTO_03890. Included by getModelFromHomology
- CoA + acetoacetyl-CoA => 2 acetyl-CoA in the peroxisome. acetyl-CoA C-acyltransferase (acetyl-CoA) (EC 2.3.1.16), encoded by RHTO_00300 or RHTO_02848 or RHTO_07118. Included by getModelFromHomology
- CoA + 3-oxohexanoyl-CoA => acetyl-CoA + butanoyl-CoA in the peroxisome. acetyl-CoA C-acyltransferase (butanoyl-CoA) (EC 2.3.1.16), encoded by RHTO_00300 or RHTO_02848 or RHTO_07118. Included by getModelFromHomology
- H2O + butanoyl-CoA => CoA + H+ + butyrate in the peroxisome. peroxisomal acyl-CoA thioesterase (4:0) (EC 3.1.2.2), encoded by RHTO_01116. Identified from homology, manual curation
- oxygen + butanoyl-CoA => hydrogen peroxide + but-2-enoyl-CoA in the peroxisome. acyl-CoA oxidase (butanoyl-CoA) (EC 1.3.3.6), encoded by RHTO_03890. Included by getModelFromHomology
- CoA + 3-oxooctanoyl-CoA => acetyl-CoA + hexanoyl-CoA in the peroxisome. acetyl-CoA C-acyltransferase (hexanoyl-CoA) (EC 2.3.1.16), encoded by RHTO_00300 or RHTO_02848 or RHTO_07118. Included by getModelFromHomology
- H2O + hexanoyl-CoA => CoA + H+ + hexanoate in the peroxisome. peroxisomal acyl-CoA thioesterase (6:0) (EC 3.1.2.2), encoded by RHTO_01116. Identified from homology, manual curation
- oxygen + hexanoyl-CoA => hydrogen peroxide + trans-hex-2-enoyl-CoA in the peroxisome. acyl-CoA oxidase (hexanoyl-CoA) (EC 1.3.3.6), encoded by RHTO_03890. Included by getModelFromHomology
- CoA + 3-oxoicosanoyl-CoA => acetyl-CoA + stearoyl-CoA in the peroxisome. acetyl-CoA C-acyltransferase (stearoyl-CoA) (EC 2.3.1.16), encoded by RHTO_00300 or RHTO_02848 or RHTO_07118. Included by getModelFromHomology
- oxygen + stearoyl-CoA => hydrogen peroxide + trans-octadec-2-enoyl-CoA in the peroxisome. acyl-CoA oxidase (octadecanoyl-CoA) (EC 1.3.3.6), encoded by RHTO_03890. Included by getModelFromHomology
- CoA + 3-oxodocosanoyl-CoA => acetyl-CoA + icosanoyl-CoA in the peroxisome. acetyl-CoA C-acyltransferase (icosanoyl-CoA) (EC 2.3.1.16), encoded by RHTO_00300 or RHTO_02848 or RHTO_07118. Included by getModelFromHomology
- oxygen + icosanoyl-CoA => hydrogen peroxide + trans-icos-2-enoyl-CoA in the peroxisome. acyl-CoA oxidase (icosanoyl-CoA) (EC 1.3.3.6), encoded by RHTO_03890. Included by getModelFromHomology
- CoA + 3-oxotetracosanoyl-CoA => acetyl-CoA + docosanoyl-CoA in the peroxisome. acetyl-CoA C-acyltransferase (docosanoyl-CoA) (EC 2.3.1.16), encoded by RHTO_00300 or RHTO_02848 or RHTO_07118. Included by getModelFromHomology
- oxygen + docosanoyl-CoA => hydrogen peroxide + trans-docos-2-enoyl-CoA in the peroxisome. acyl-CoA oxidase (docosanoyl-CoA) (EC 1.3.3.6), encoded by RHTO_03890. Included by getModelFromHomology
- CoA + 3-oxo-cis-hexadec-9-enoyl-CoA => acetyl-CoA + cis-tetradec-7-enoyl-CoA in the peroxisome. acetyl-CoA C-acyltransferase (cis-tetradec-7-enoyl-CoA) (EC 2.3.1.16), encoded by RHTO_00300 or RHTO_02848 or RHTO_07118. Included by getModelFromHomology
- oxygen + cis-tetradec-7-enoyl-CoA => hydrogen peroxide + trans-2,cis-7-tetradecadienoyl-CoA in the peroxisome. acyl-CoA oxidase (cis-tetradec-7-enoyl-CoA) (EC 1.3.3.6), encoded by RHTO_03890. Included by getModelFromHomology
- CoA + 3-oxo-cis-tetradec-7-enoyl-CoA => acetyl-CoA + cis-dodec-5-enoyl-CoA in the peroxisome. acetyl-CoA C-acyltransferase (cis-dodec-5-enoyl-CoA) (EC 2.3.1.16), encoded by RHTO_00300 or RHTO_02848 or RHTO_07118. Included by getModelFromHomology
- oxygen + cis-dodec-5-enoyl-CoA => hydrogen peroxide + trans-2,cis-5-dodecadienoyl-CoA in the peroxisome. acyl-CoA oxidase (cis-dodec-5-enoyl-CoA) (EC 1.3.3.6), encoded by RHTO_03890. Included by getModelFromHomology
- CoA + 3-oxo-cis-dodec-5-enoyl-CoA => acetyl-CoA + cis-dec-3-enoyl-CoA in the peroxisome. acetyl-CoA C-acyltransferase (cis-dec-3-enoyl-CoA) (EC 2.3.1.16), encoded by RHTO_00300 or RHTO_02848 or RHTO_07118. Included by getModelFromHomology
- CoA + 3-oxo-cis-octadec-9-enoyl-CoA => acetyl-CoA + cis-hexadec-7-enoyl-CoA in the peroxisome. acetyl-CoA C-acyltransferase (cis-hexadec-7-enoyl-CoA) (EC 2.3.1.16), encoded by RHTO_00300 or RHTO_02848 or RHTO_07118. Included by getModelFromHomology
- oxygen + cis-hexadec-7-enoyl-CoA => hydrogen peroxide + trans-2,cis-7-hexadecadienoyl-CoA in the peroxisome. acyl-CoA oxidase (cis-hexadec-7-enoyl-CoA) (EC 1.3.3.6), encoded by RHTO_03890. Included by getModelFromHomology
- CoA + 3-oxo-cis-hexadec-7-enoyl-CoA => acetyl-CoA + cis-tetradec-5-enoyl-CoA in the peroxisome. acetyl-CoA C-acyltransferase (cis-tetradec-5-enoyl-CoA) (EC 2.3.1.16), encoded by RHTO_00300 or RHTO_02848 or RHTO_07118. Included by getModelFromHomology
- oxygen + cis-tetradec-5-enoyl-CoA => hydrogen peroxide + trans-2,cis-5-tetradecadienoyl-CoA in the peroxisome. acyl-CoA oxidase (cis-tetradec-5-enoyl-CoA) (EC 1.3.3.6), encoded by RHTO_03890. Included by getModelFromHomology
- CoA + 3-oxo-cis-tetradec-5-enoyl-CoA => acetyl-CoA + cis-dodec-3-enoyl-CoA in the peroxisome. acetyl-CoA C-acyltransferase (cis-dodec-3-enoyl-CoA) (EC 2.3.1.16), encoded by RHTO_00300 or RHTO_02848 or RHTO_07118. Included by getModelFromHomology
- palmitoleoyl-CoA(4-) + glycerol 3-phosphate => CoA + 1-acyl-sn-glycerol 3-phosphate (16:1) in the endoplasmic reticulum membrane. glycerol-3-phosphate acyltransferase (16:1), ER membrane (EC 2.3.1.15, 2.3.1.42), encoded by RHTO_03058. Included by getModelFromHomology
- palmitoleoyl-CoA(4-) + 1-acyl-sn-glycerol 3-phosphate (16:1) => CoA + phosphatidate (1-16:1, 2-16:1) in the endoplasmic reticulum membrane. 1-acyl-sn-glycerol-3-phosphate acyltransferase (1-16:1, 2-16:1), ER membrane (EC 2.3.1.23, 2.3.1.51), encoded by RHTO_05332. Included by getModelFromHomology
- H2O + phosphatidate (1-16:1, 2-16:1) => phosphate + diglyceride (1-16:1, 2-16:1) in the endoplasmic reticulum membrane. PA phosphatase (1-16:1, 2-16:1), ER membrane (EC 3.1.3.4), encoded by RHTO_04894. Included by getModelFromHomology
- diglyceride (1-16:1, 2-16:1) + CTP => H+ + phosphatidate (1-16:1, 2-16:1) + CDP in the endoplasmic reticulum membrane. DAG kinase (1-16:1, 2-16:1), ER membrane (EC 2.7.1.174), encoded by RHTO_06970. Included by getModelFromHomology
- H+ + phosphatidate (1-16:1, 2-16:1) + CTP <=> diphosphate + CDP-diacylglycerol (1-16:1, 2-16:1) in the endoplasmic reticulum membrane. CDP-diacylglycerol synthase (1-16:1, 2-16:1), ER membrane (EC 2.7.7.41), encoded by RHTO_01718. Included by getModelFromHomology
- CDP-diacylglycerol (1-16:1, 2-16:1) + L-serine => H+ + CMP + phosphatidyl-L-serine (1-16:1, 2-16:1) in the endoplasmic reticulum membrane. PS synthase (1-16:1, 2-16:1), ER membrane (EC 2.7.8.8), encoded by RHTO_00574. Included by getModelFromHomology
- diglyceride (1-16:1, 2-16:1) + CDP-ethanolamine => H+ + CMP + phosphatidylethanolamine (1-16:1, 2-16:1) in the endoplasmic reticulum membrane. ethanolaminephosphotransferase (1-16:1, 2-16:1), ER membrane (EC 2.7.8.1, 2.7.8.2), encoded by RHTO_00276. Included by getModelFromHomology
- S-adenosyl-L-methionine + phosphatidylethanolamine (1-16:1, 2-16:1) => H+ + S-adenosyl-L-homocysteine + phosphatidyl-N-methylethanolamine (1-16:1, 2-16:1) in the endoplasmic reticulum membrane. PE methyltransferase (1-16:1, 2-16:1), ER membrane (EC 2.1.1.17, 2.1.1.71), encoded by RHTO_03719 or RHTO_03783. Included by getModelFromHomology
- S-adenosyl-L-methionine + phosphatidyl-N-methylethanolamine (1-16:1, 2-16:1) => H+ + S-adenosyl-L-homocysteine + phosphatidyl-N,N-dimethylethanolamine (1-16:1, 2-16:1) in the endoplasmic reticulum membrane. phosphatidyl-N-methylethanolamine methyltransferase (1-16:1, 2-16:1), ER membrane (EC 2.1.1.17, 2.1.1.71), encoded by RHTO_03783. Included by getModelFromHomology
- S-adenosyl-L-methionine + phosphatidyl-N,N-dimethylethanolamine (1-16:1, 2-16:1) => H+ + S-adenosyl-L-homocysteine + phosphatidylcholine (1-16:1, 2-16:1) in the endoplasmic reticulum membrane. phosphatidyl-N,N-dimethylethanolamine methyltransferase (1-16:1, 2-16:1), ER membrane (EC 2.1.1.17, 2.1.1.71), encoded by RHTO_03783. Included by getModelFromHomology
- diglyceride (1-16:1, 2-16:1) + CDP-choline => H+ + CMP + phosphatidylcholine (1-16:1, 2-16:1) in the endoplasmic reticulum membrane. cholinephosphotransferase (1-16:1, 2-16:1), ER membrane (EC 2.7.8.1, 2.7.8.2), encoded by RHTO_00276. Included by getModelFromHomology
- oleoyl-CoA + 1-acyl-sn-glycerol 3-phosphate (16:1) => CoA + phosphatidate (1-16:1, 2-18:1) in the endoplasmic reticulum membrane. 1-acyl-sn-glycerol-3-phosphate acyltransferase (1-16:1, 2-18:1), ER membrane (EC 2.3.1.23, 2.3.1.51), encoded by RHTO_05332 or RHTO_06718. Included by getModelFromHomology